# RNA processing > pre-mRNA splicing > U12-type-intron-specific minor spliceosome > U11/U12 small nuclear ribonucleoprotein particle (snRNP) > protein factor (U11/U12-65K)

Organism: Secale cereale
Source: MapMan bin assignment (PLAZA 5.0)

Genes assigned to this bin (6):
GWHGASIY000974, GWHGASIY001982, GWHGASIY007582, GWHGASIY030894, GWHGASIY030900, GWHGASIY042181

Identifier: 16.2.4.2.4
Parent bin: RNA processing > pre-mRNA splicing > U12-type-intron-specific minor spliceosome > U11/U12 small nuclear ribonucleoprotein particle (snRNP)
